Organism: Capsicum annuum
Source: MapMan bin assignment (PLAZA 5.0)

Genes assigned to this bin (10):
CAN.G1427.15, CAN.G161.3, CAN.G1692.1, CAN.G172.2, CAN.G309.22, CAN.G614.2, CAN.G745.9, CAN.G82.26, CAN.G900.52, CAN.G919.39

MapMan bin: Protein homeostasis > ubiquitin-proteasome system > ubiquitin-fold protein deconjugation > ubiquitin deconjugation > OTU deubiquitinase activities > deubiquitinase (OTU6-12)
Identifier: 19.2.3.1.2.5
Parent bin: Protein homeostasis > ubiquitin-proteasome system > ubiquitin-fold protein deconjugation > ubiquitin deconjugation > OTU deubiquitinase activities
